Organism: Microbulbifer donghaiensis. Proteins placed by automatic annotation (unreviewed entries).

Sub-pathway: N-formimidoyl-L-glutamate from L-histidine
Step 1 of 3: histidine ammonia-lyase (EC 4.3.1.3). Genes: hutH (SAMN04487965_1647, A0A1M4ZTN0)
  L-histidine = trans-urocanate + NH4(+) [RHEA:21232]
Step 2 of 3: urocanate hydratase (EC 4.2.1.49). Genes: hutU (SAMN04487965_1646, A0A1M4ZTF3)
  4-imidazolone-5-propanoate = trans-urocanate + H2O [RHEA:13101]
Step 3 of 3: imidazolonepropionase (EC 3.5.2.7). Genes: hutI (SAMN04487965_1644, A0A1M4ZT98)
  4-imidazolone-5-propanoate + H2O = N-formimidoyl-L-glutamate [RHEA:23660]

Sub-pathway: L-glutamate from N-formimidoyl-L-glutamate (hydrolase route)
Step 1 of 1: formimidoylglutamase (EC 3.5.3.8). Genes: hutG (SAMN04487965_1643, A0A1M4ZTF5)
  N-formimidoyl-L-glutamate + H2O = formamide + L-glutamate [RHEA:22492]

Pathway: L-histidine degradation into L-glutamate (amino-acid degradation) in Microbulbifer donghaiensis.
